Pathway: Mismatch repair - Acetohalobium arabaticum
KEGG pathway aar03430
Organism: Acetohalobium arabaticum (Prokaryotes > Bacteria > Clostridia > Acetohalobium)
Genes are placed on KEGG's reference pathway by orthology. The organism may not use every step.
Class: Genetic Information Processing > Replication and repair

DNA mismatch repair (MMR) is a highly conserved biological pathway that plays a key role in maintaining genomic stability. MMR corrects DNA mismatches generated during DNA replication, thereby preventing mutations from becoming permanent in dividing cells. MMR also suppresses homologous recombination and was recently shown to play a role in DNA damage signaling. Defects in MMR are associated with genome-wide instability, predisposition to certain types of cancer including HNPCC, resistance to certain chemotherapeutic agents, and abnormalities in meiosis and sterility in mammalian systems. The Escherichia coli MMR pathway has been extensively studied and is well characterized. In E. coli, the mismatch-activated MutS-MutL-ATP complex licenses MutH to incise the nearest unmethylated GATC sequence. UvrD and an exonuclease generate a gap. This gap is filled by pol III and DNA ligase. The GATC sites are then methylated by Dam. Several human MMR proteins have been identified based on their homology to E. coli MMR proteins. These include human homologs of MutS and MutL. Although E. coli MutS and MutL proteins are homodimers, human MutS and MutL homologs are heterodimers. The role of hemimethylated dGATC sites as a signal for strand discrimination is not conserved from E. coli to human. Human MMR is presumed to be nick-directed in vivo, and is thought to discriminate daughter and template strands using a strand-specific nick.

## Genes
* Acear_1156: DNA mismatch repair protein MutS [K03555]
* Acear_0403: MutS2 family protein [K07456]
* Acear_1157: DNA mismatch repair protein MutL [K03572]
* Acear_2058: ATP-dependent DNA helicase PcrA [K03657; EC 5.6.2.4]
* Acear_1736: exodeoxyribonuclease VII, large subunit [K03601; EC 3.1.11.6]
* Acear_1735: exodeoxyribonuclease VII, small subunit [K03602; EC 3.1.11.6]
* Acear_0716: single-stranded-DNA-specific exonuclease RecJ [K07462; EC 3.1.-.-]
* Acear_2331: single-strand binding protein [K03111]
* Acear_1875: DNA polymerase III catalytic subunit, DnaE type [K02337; EC 2.7.7.7]
* Acear_1599: DNA polymerase III catalytic subunit, PolC type [K03763; EC 2.7.7.7]
* Acear_0002: DNA polymerase III, beta subunit [K02338; EC 2.7.7.7]
* Acear_0030: DNA polymerase III, subunits gamma and tau [K02343; EC 2.7.7.7]
* Acear_0595: DNA polymerase III, delta subunit [K02340; EC 2.7.7.7]
* Acear_0044: DNA polymerase III, delta prime subunit [K02341; EC 2.7.7.7]
* Acear_2057: DNA ligase, NAD-dependent [K01972; EC 6.5.1.2]
